Organism: Avicennia marina
Source: MapMan bin assignment (PLAZA 5.0)

Genes assigned to this bin (2):
- MSTRG.14461
- MSTRG.12996

MapMan bin: Protein homeostasis > protein quality control > mitochondrial Hsp70 chaperone system > nucleotide exchange factor (MGE)
Identifier: 19.1.3.3
Parent bin: Protein homeostasis > protein quality control > mitochondrial Hsp70 chaperone system
